3,4-dihydroxybenzoate biosynthesis in Devosia limi DSM 17137

Class: Aromatic compound metabolism. Proteins placed by automatic annotation (unreviewed entries).

Sub-pathway: 3,4-dihydroxybenzoate from 3-dehydroquinate
Step 2 of 2: 3-dehydroshikimate dehydratase (EC 4.2.1.118). Genes: VW29_02880 (A0A0F5LVG5)
  3-dehydroshikimate = 3,4-dihydroxybenzoate + H2O [RHEA:24848]
